A KEGG organism pathway
Organism: Paenibacillus lentus (Prokaryotes > Bacteria > Bacilli > Paenibacillus)
Projected from a reference pathway through KEGG orthologs, so not all of it need apply to this organism.

[Reaction sequence 1]
1. beta-D-Glucose 6-phosphate => D-Glucono-1,5-lactone 6-phosphate. beta-D-Glucose 6-phosphate + NADP+ <=> D-Glucono-1,5-lactone 6-phosphate + NADPH + H+ (R02736, EC 1.1.1.363, 1.1.1.49). Catalysed by glucose-6-phosphate 1-dehydrogenase: EIM92_08495. Alternatively: beta-D-Glucose 6-phosphate + NAD+ <=> D-Glucono-1,5-lactone 6-phosphate + NADH + H+ (R10907, EC 1.1.1.363). Catalysed by glucose-6-phosphate 1-dehydrogenase: EIM92_08495.
2. D-Glucono-1,5-lactone 6-phosphate => 6-Phospho-D-gluconate. D-Glucono-1,5-lactone 6-phosphate + H2O <=> 6-Phospho-D-gluconate (R02035, EC 3.1.1.31). Catalysed by 6-phosphogluconolactonase: EIM92_01390, EIM92_18230.
3. 6-Phospho-D-gluconate => D-Ribulose 5-phosphate. 6-Phospho-D-gluconate + NADP+ <=> D-Ribulose 5-phosphate + CO2 + NADPH + H+ (R01528, EC 1.1.1.44). Catalysed by 6-phosphogluconate dehydrogenase: gndA (EIM92_12960), gnd (EIM92_04690). Alternatively: 6-Phospho-D-gluconate + NAD+ <=> D-Ribulose 5-phosphate + CO2 + NADH + H+ (R10221, EC 1.1.1.343). Catalysed by 6-phosphogluconate dehydrogenase: gndA, gnd.

[Reaction sequence 2 (genes listed for only part of it)]
1. beta-D-Glucose 6-phosphate => D-Glucono-1,5-lactone 6-phosphate. Reaction R02736 (EIM92_08495), as in step 1 of reaction sequence 1. Alternatively: Reaction R10907 (EIM92_08495), as in step 1 of reaction sequence 1.
2. D-Glucono-1,5-lactone 6-phosphate => 6-Phospho-D-gluconate. Reaction R02035 (EIM92_01390, EIM92_18230), as in step 2 of reaction sequence 1.
3. 6-Phospho-D-gluconate => D-Ribulose 5-phosphate. Reaction R01528 (gndA, gnd), as in step 3 of reaction sequence 1. Alternatively: Reaction R10221 (gndA, gnd), as in step 3 of reaction sequence 1.
4. D-Ribulose 5-phosphate <=> D-Xylulose 5-phosphate (R01529, EC 5.1.3.1). Catalysed by ribulose-phosphate 3-epimerase: EIM92_13225.
5. From the product of step 3: D-Ribulose 5-phosphate <=> D-Ribose 5-phosphate. D-Ribose 5-phosphate <=> D-Ribulose 5-phosphate (R01056, EC 5.3.1.6). Catalysed by ribose 5-phosphate isomerase A: rpiA (EIM92_18195).
6. D-Ribose 5-phosphate + D-Xylulose 5-phosphate <=> Sedoheptulose 7-phosphate + D-Glyceraldehyde 3-phosphate. Sedoheptulose 7-phosphate + D-Glyceraldehyde 3-phosphate <=> D-Ribose 5-phosphate + D-Xylulose 5-phosphate (R01641, EC 2.2.1.1). Catalysed by transketolase: tkt (EIM92_20710).
7. Sedoheptulose 7-phosphate + D-Glyceraldehyde 3-phosphate <=> D-Erythrose 4-phosphate + D-Fructose 6-phosphate. Reaction R08575. No gene is listed for this step.
8. D-Erythrose 4-phosphate + D-Xylulose 5-phosphate <=> D-Fructose 6-phosphate + D-Glyceraldehyde 3-phosphate. D-Fructose 6-phosphate + D-Glyceraldehyde 3-phosphate <=> D-Erythrose 4-phosphate + D-Xylulose 5-phosphate (R01067, EC 2.2.1.1). Catalysed by transketolase: tkt.
9. D-Fructose 6-phosphate <=> alpha-D-Glucose 6-phosphate. alpha-D-Glucose 6-phosphate <=> D-Fructose 6-phosphate (R13199, EC 5.3.1.9). Catalysed by glucose-6-phosphate isomerase: EIM92_20700.
10. alpha-D-Glucose 6-phosphate <=> beta-D-Glucose 6-phosphate (R02739, EC 5.3.1.9). Catalysed by glucose-6-phosphate isomerase: EIM92_20700.

[Reaction sequence 3 (genes listed for only part of it)]
1. D-Ribulose 5-phosphate + Formaldehyde <=> D-arabino-Hex-3-ulose 6-phosphate. Reaction R05338. No gene is listed for this step.
2. D-arabino-Hex-3-ulose 6-phosphate <=> D-Fructose 6-phosphate. Reaction R05339. No gene is listed for this step.
3. D-Fructose 6-phosphate => D-Fructose 1,6-bisphosphate. ATP + D-Fructose 6-phosphate <=> ADP + D-Fructose 1,6-bisphosphate (R00756, EC 2.7.1.11). Catalysed by 6-phosphofructokinase 1: pfkA (EIM92_19110).
4. D-Fructose 1,6-bisphosphate <=> D-Glyceraldehyde 3-phosphate. D-Fructose 1,6-bisphosphate <=> Glycerone phosphate + D-Glyceraldehyde 3-phosphate (R01068, EC 4.1.2.13). Catalysed by fructose-bisphosphate aldolase, class II: fba (EIM92_04055).

[Further reactions]
  2-Dehydro-3-deoxy-6-phospho-D-gluconate <=> D-Glyceraldehyde 3-phosphate + Pyruvate (R05605, EC 4.1.2.14). Catalysed by 2-dehydro-3-deoxyphosphogluconate aldolase / (4S)-4-hydroxy-2-oxoglutarate aldolase: EIM92_10955, EIM92_17015.
  D-Ribose 5-phosphate <=> 5-Phospho-alpha-D-ribose 1-diphosphate. ATP + D-Ribose 5-phosphate <=> AMP + 5-Phospho-alpha-D-ribose 1-diphosphate (R01049, EC 2.7.6.1). Catalysed by ribose-phosphate pyrophosphokinase: EIM92_04475, EIM92_03845.
  2-Dehydro-3-deoxy-D-gluconate => 2-Dehydro-3-deoxy-6-phospho-D-gluconate. ATP + 2-Dehydro-3-deoxy-D-gluconate <=> ADP + 2-Dehydro-3-deoxy-6-phospho-D-gluconate (R01541, EC 2.7.1.45). Catalysed by 2-dehydro-3-deoxygluconokinase: EIM92_10950.
  D-Fructose 1,6-bisphosphate => D-Fructose 6-phosphate. D-Fructose 1,6-bisphosphate + H2O <=> D-Fructose 6-phosphate + Orthophosphate (R00762, EC 3.1.3.11). Catalysed by fructose-1,6-bisphosphatase II: glpX (EIM92_10990).
  alpha-D-Glucose 6-phosphate <=> beta-D-Fructose 6-phosphate (R02740, EC 5.3.1.9). Catalysed by glucose-6-phosphate isomerase: EIM92_20700.
  D-Gluconic acid => 6-Phospho-D-gluconate. ATP + D-Gluconic acid <=> ADP + 6-Phospho-D-gluconate (R01737, EC 2.7.1.12). Catalysed by gluconokinase: gntK (EIM92_04680).
  D-Gluconic acid <=> 2-Keto-D-gluconic acid. D-Gluconic acid + NADP+ <=> 2-Keto-D-gluconic acid + NADPH + H+ (R01739, EC 1.1.1.215). Catalysed by glyoxylate/hydroxypyruvate/2-ketogluconate reductase: EIM92_20560.
  D-Ribose <=> D-Ribose 5-phosphate. ATP + D-Ribose <=> ADP + D-Ribose 5-phosphate (R01051, EC 2.7.1.15). Catalysed by ribokinase: rbsK (EIM92_05120), rbsK (EIM92_19320).
  alpha-D-Ribose 1-phosphate <=> D-Ribose 5-phosphate (R01057, EC 5.4.2.2, 5.4.2.7). Catalysed by phosphoglucomutase: EIM92_06445; phosphopentomutase: deoB (EIM92_23490), deoB (EIM92_07875).
  2-Deoxy-D-ribose 1-phosphate <=> 2-Deoxy-D-ribose 5-phosphate (R02749, EC 5.4.2.7). Catalysed by phosphopentomutase: deoB.
  2-Deoxy-D-ribose 5-phosphate <=> D-Glyceraldehyde 3-phosphate. 2-Deoxy-D-ribose 5-phosphate <=> D-Glyceraldehyde 3-phosphate + Acetaldehyde (R01066, EC 4.1.2.4). Catalysed by deoxyribose-phosphate aldolase: deoC (EIM92_05080), deoC (EIM92_07870).
  Deoxyribose <=> 2-Deoxy-D-ribose 5-phosphate. 2-Deoxy-D-ribose 5-phosphate + ADP <=> Deoxyribose + ATP (R02750, EC 2.7.1.15). Catalysed by ribokinase: rbsK.

The pathway described above: Pentose phosphate pathway - Paenibacillus lentus
KEGG pathway plen00030
Class: Metabolism > Carbohydrate metabolism

[Modules complete in this genome]
  PRPP biosynthesis, ribose-5P => PRPP (M00005)
  Pentose phosphate pathway, oxidative phase, glucose-6P => ribulose-5P (M00006)
  Galacturonate degradation, bacteria, galacturonate => pyruvate + glyceraldehyde-3P (M00631)
